Organism: Gossypium trilobum. Proteins placed by automatic annotation (unreviewed entries).

Sub-pathway: prephenate from chorismate
Step 1 of 1: chorismate mutase (EC 5.4.99.5). Genes: Gotri_017949 (A0A7J9E822), Gotri_017951 (A0A7J9E824), Gotri_009472 (A0A7J9EMY5), Gotri_005805 (A0A7J9EXQ8)
  chorismate = prephenate [RHEA:13897]

Pathway: prephenate biosynthesis (metabolic intermediate biosynthesis) in Gossypium trilobum.
